luteolin biosynthesis

Organism: Malus domestica
Source: MdomesticaCyc enzyme list, placed on PMN pathways by enzyme name (computationally predicted pathway/genome database)

Reactions in order:
1. (2S)-naringenin + 2-oxoglutarate + dioxygen => apigenin + succinate + CO2 + H2O + H+ (EC 1.14.11.22; RXN-7686)
   no enzyme is linked to this step in the database
2. (2S)-naringenin + dioxygen + NADPH => apigenin + NADP+ + 2 H2O (EC 1.14.13; RXN-7650)
   no enzyme is linked to this step in the database
3. apigenin + a reduced [NADPH-hemoprotein reductase] + dioxygen => luteolin + an oxidized [NADPH-hemoprotein reductase] + H2O (EC 1.14.14.82; RXN66-587)
   no enzyme is linked to this step in the database
   follows step 1
4. (2S)-naringenin + dioxygen + NADPH => (2S)-eriodictyol + NADP+ + H2O (EC 1.14.14.82; RXN-7652)
   enzyme: flavonoid 3'-monooxygenase, encoded by MD02G1092100, MD02G1092500, MD02G1093200, MD03G1101200, MD03G1101800, MD06G1119300, MD06G1201700, MD07G1155400, MD09G1181200, MD09G1282500, MD13G1060500, MD13G1118500, MD14G1210700, MD15G1218600, MD16G1118600, MD17G1167200, MD00G1036100, MD00G1204600
5. (2S)-eriodictyol + 2-oxoglutarate + dioxygen => luteolin + succinate + CO2 + H2O (EC 1.14.11.22; RXN-7687)
   no enzyme is linked to this step in the database
6. H+ + (2S)-eriodictyol + NADPH + dioxygen => luteolin + NADP+ + 2 H2O (EC 1.14.13; RXN-7653)
   no enzyme is linked to this step in the database
   follows step 4

Genes (18): MD02G1092100, MD02G1092500, MD02G1093200, MD03G1101200, MD03G1101800, MD06G1119300, MD06G1201700, MD07G1155400, MD09G1181200, MD09G1282500, MD13G1060500, MD13G1118500, MD14G1210700, MD15G1218600, MD16G1118600, MD17G1167200, MD00G1036100, MD00G1204600

Identifier: PWY-5060
Pathway class: Flavone Biosynthesis
Linked pathways: (2S)-naringenin -> flavonoid biosynthesis
Evidence in the reference record: experimental
References: PMID 10652133, 3738520, 11130659, 11516175, 16137727, 2221917, 12782296, 11773526

Summary (from the reference record of this pathway):
General background: Flavones such as apigenin and luteolin represent one of the most abundant and important subclasses of the 9000 flavonoids described so far [PMID 10652133]. Flavones belong to the most widespread compounds in plants and have been found in all major land-plant lineages. The biosynthesis of flavones has been studied intensively because of their contribution to unique physiological and developmental processes in plants. Luteolin has a defined role as a signalling molecule involved in the induction and expression of nodulation genes [PMID 3738520]. Flavones in general have been demonstrated to be significantly involved in the evolvement of the preferred attractant for bee pollinators, i.e. blue flower colours which are restricted to the higher developed angiosperm plant families [PMID 11130659]. In addition, flavones possess antioxidative activity [PMID 11516175] frequently employed in the prevention of cancer and coronary heart disease [PMID 16137727]. About the pathway: The oxidation of flavanones to flavones is catalyzed by flavone synthases introducing a double bound between the C atoms 2 and 3 of the C-ring. Interestingly, the biosynthesis of flavone is carried out by two completely different flavone synthases, i.e. flavone synthase I (EC 1.14.11.22) and flavone synthase II. While flavone synthase II (FNS II), a membrane bound cytochrome P450 dependent monooxygenase is found in many plant families the soluble dioxygenase flavone synthase I (FNS I) has only been isolated from members of the Apiacea family to date [PMID 2221917]. FNS I belongs to the family of 2-oxoglutarate-dependent dioxygenases which are involved in many different metabolic processes of plants, bacteria, fungi and animals [PMID 11516175]. Among the five 2-oxoglutarate-dependent enzymes involved in flavonoid biosynthesis (compare flavonol biosynthesis) FNS I is considered highly pathway specific because of its distinct substrate specificity [PMID 12782296]. The flavone synthases I and II catalyze the 2,3-desaturation of the flavanone in one step, i.e. the formation of apigenin from naringnin and luteollin from eriodictyol, respectively (this pathway). Although it had been suggested that FSN I may catalyze a sequential C3 hydroxylation and dehydration a vicinal desaturation without the release of a free intermediate was experimentally verified [PMID 12782296]. The formation of the dihydroxylated B-ring compound luteolin requires an additional hydroxylation step carried out by the cytochrome P450 dependent monooxygenase flavonoid 3'(β)-hydroxylase [PMID 11773526]. The two possible routes leading to luteolin (via eridictyol or apigenin) are displayed in this pathway.
